Murein Recycling in Faecalibaculum rodentium Alo17
Subsystem of EMBL GEMs Faecalibaculum rodentium Alo17, a genome-scale metabolic model of Faecalibaculum rodentium Alo17. It holds 10 reactions and 2 genes.
The model file names no subsystems; reactions are grouped by the subsystem or pathway that their identifiers have in BiGG, VMH, KEGG or MetaCyc, so a group may be only a fragment of its pathway.

1. Murein L,D-endopeptidase (murein5px3p) (periplasm) (MLDEP2pp)
   H2O + Two disacharide linked murein units, pentapeptide corsslinked tripeptide (A2pm->A2pm) (middle of chain) -> Two linked disacharide pentapeptide and tripeptide murein units (uncrosslinked, middle of chain)  (periplasm)
   Genes: WP_082743305.1

2. Murein lytic transglycosylase (murein4p3p) (periplasm) (MLTGY2pp)
   Two linked disacharide tetrapeptide and tripeptide murein units (uncrosslinked, middle of chain) -> N-Acetyl-D-glucosamine(anhydrous)N-Acetylmuramyl-tripeptide + N-Acetyl-D-glucosamine(anhydrous)N-Acetylmuramyl-tetrapeptide  (periplasm)

3. N-Acetyl-D-glucosamine(anhydrous)N-Acetylmuramyl-tripeptide amidase (periplasm) (AGM3PApp)
   N-Acetyl-D-glucosamine(anhydrous)N-Acetylmuramyl-tripeptide + H2O -> L-alanine-D-glutamate-meso-2,6-diaminoheptanedioate + N-Acetyl-D-glucosamine(anhydrous)N-Acetylmuramic acid  (periplasm)

4. GlcNAc-anhMurNAc tetrapeptide transport in via proton symport (periplasm) (AGM4Pt2pp)
   N-Acetyl-D-glucosamine(anhydrous)N-Acetylmuramyl-tetrapeptide [periplasm] + H+ [periplasm] -> N-Acetyl-D-glucosamine(anhydrous)N-Acetylmuramyl-tetrapeptide [cytosol] + H+ [cytosol]

5. N-Acetyl-D-glucosamine(anhydrous)N-Acetylmuramyl-tetrapeptide beta -1,4-N-acetylglucosaminidase (AGM4PH)
   N-Acetyl-D-glucosamine(anhydrous)N-Acetylmuramyl-tetrapeptide + H2O -> N-Acetyl-D-glucosamine + 1,6-anhydrous-N-Acetylmuramyl-tetrapeptide  (cytosol)

6. N-acetylglucosamine kinase (ACGAMK), EC 2.7.1.59
   N-Acetyl-D-glucosamine + ATP -> N-Acetyl-D-glucosamine 6-phosphate + ADP + H+  (cytosol)

7. Anhydrous-N-Acetylmuramyl-tetrapeptide amidase (AM4PA)
   1,6-anhydrous-N-Acetylmuramyl-tetrapeptide + H2O -> L-alanine-D-glutamate-meso-2,6-diaminoheptanedioate-D-alanine + 1,6-anhydrous-N-Acetylmuramate  (cytosol)

8. Tetrapeptide L,D-carboxypeptidase (4PCP)
   L-alanine-D-glutamate-meso-2,6-diaminoheptanedioate-D-alanine + H2O -> L-alanine-D-glutamate-meso-2,6-diaminoheptanedioate + D-Alanine  (cytosol)
   Genes: aalo17_RS11080 [WP_067559516_1]

9. UDP-N-acetylmuramate:L-alanyl-gamma-D-glutamyl-meso-diaminopimelate ligase (UM3PL)
   L-alanine-D-glutamate-meso-2,6-diaminoheptanedioate + ATP + UDP-N-acetylmuramate -> ADP + H+ + Phosphate + UDP-N-acetylmuramoyl-L-alanyl-D-gamma-glutamyl-meso-2,6-diaminopimelate  (cytosol)

10. 1,6-anhydrous-N-Acetylmuramate kinase (ANHMK)
   1,6-anhydrous-N-Acetylmuramate + ATP + H2O -> N-acetylmuramate 6-phosphate + ADP + H+  (cytosol)

Genes: aalo17_RS11080, WP_082743305.1